MapMan bin: Photosynthesis > photophosphorylation > ATP synthase complex > peripheral CF1 subcomplex > subunit gamma
Species: Brassica napus
Database: MapMan bin assignment (PLAZA 5.0)
Identifier: 1.1.9.2.3
Parent bin: Photosynthesis > photophosphorylation > ATP synthase complex > peripheral CF1 subcomplex

Genes assigned to this bin (7):
A03p30160, A08p31510, A09p26160, C02p40140, C03p36390, C08p17280, C09p33190
